Organism: Oryza brachyantha
Source: MapMan bin assignment (PLAZA 5.0)

Genes assigned to this bin (5):
LOC102701527 OB10G24410 LOC102711257 LOC102715192 LOC102718771

MapMan bin: Phytohormone action > brassinosteroid > perception and signal transduction > receptor complex > signalling protein kinase (BSK)
Identifier: 11.3.2.1.4
Parent bin: Phytohormone action > brassinosteroid > perception and signal transduction > receptor complex
